Ribosome 30S subunit in Cardinium endosymbiont cEper1 of Encarsia pergandiella

Genome GCF_000304455.1 (Bacteroidota); 21 of 21 orthologous groups present.

- RpsA, Ribosomal protein S1 (COG0539): AL022_RS02665 (WP_014934735.1, 591 aa)
- RpsB, Ribosomal protein S2 (COG0052): AL022_RS02220 (WP_014934627.1, 312 aa)
- RpsC, Ribosomal protein S3 (COG0092): AL022_RS00660 (WP_083851384.1, 234 aa)
- RpsD, Ribosomal protein S4 or related protein (COG0522): AL022_RS00570 (WP_014934279.1, 202 aa)
- RpsE, Ribosomal protein S5 (COG0098): AL022_RS00605 (WP_014934287.1, 171 aa)
- RpsF, Ribosomal protein S6 (COG0360): AL022_RS03010 (WP_014934803.1, 116 aa)
- RpsG, Ribosomal protein S7 (COG0049): AL022_RS00335 (WP_014934226.1, 156 aa)
- RpsH, Ribosomal protein S8 (COG0096): AL022_RS00620 (WP_014934290.1, 134 aa)
- RpsI, Ribosomal protein S9 (COG0103): AL022_RS02215 (WP_014934626.1, 129 aa)
- RpsJ, Ribosomal protein S10 (COG0051): AL022_RS00325 (WP_014934224.1, 101 aa)
- RpsK, Ribosomal protein S11 (COG0100): AL022_RS00575 (WP_014934280.1, 130 aa)
- RpsL, Ribosomal protein S12 (COG0048): AL022_RS00340 (WP_014934227.1, 125 aa)
- RpsM, Ribosomal protein S13 (COG0099): AL022_RS00580 (WP_014934281.1, 125 aa)
- RpsN, Ribosomal protein S14 (COG0199): AL022_RS00625 (WP_014934291.1, 89 aa)
- RpsO, Ribosomal protein S15P/S13E (COG0184): AL022_RS00525 (WP_014934269.1, 108 aa)
- RpsP, Ribosomal protein S16 (COG0228): AL022_RS01960 (WP_014934577.1, 118 aa)
- RpsQ, Ribosomal protein S17 (COG0186): AL022_RS00645 (WP_014934295.1, 84 aa)
- RpsR, Ribosomal protein S18 (COG0238): AL022_RS03005 (WP_014934802.1, 83 aa)
- RpsS, Ribosomal protein S19 (COG0185): AL022_RS00670 (WP_014934300.1, 88 aa)
- RpsT, Ribosomal protein S20 (COG0268): AL022_RS01820 (WP_014934546.1, 88 aa)
- RpsU, Ribosomal protein S21 (COG0828): AL022_RS00890 (WP_014934348.1, 64 aa)
